Photosynthesis > photophosphorylation > chlororespiration > NADH dehydrogenase-like (NDH) complex > assembly and maintenance > assembly factor (CRR42)
Erigeron canadensis, MapMan bin assignment (PLAZA 5.0)

Identifier: 1.1.8.1.6.9
Parent bin: Photosynthesis > photophosphorylation > chlororespiration > NADH dehydrogenase-like (NDH) complex > assembly and maintenance

Genes assigned to this bin (1):
- ECA232G2859
